# Manes.06G164800 targets

Organism: Manihot esculenta
Source: PlantRegMap
Method: promoter scan with the factor's binding motif, no further support

Genes with the motif in their promoter (350):
Manes.08G016900, Manes.13G132400, Manes.13G123100, Manes.03G091700, Manes.12G101300, Manes.S086900, Manes.S075100, Manes.05G178500, Manes.02G091400, Manes.16G102800, Manes.07G021000, Manes.09G123500, Manes.09G059700, Manes.S030500, Manes.05G191500, Manes.15G075400, Manes.06G140600, Manes.18G047200, Manes.03G083500, Manes.07G038700, Manes.09G027100, Manes.01G168500, Manes.14G033500, Manes.13G100000, Manes.12G026000,
Manes.09G153500, Manes.17G095400, Manes.07G020700, Manes.16G014100, Manes.02G096100, Manes.07G020500, Manes.01G073400, Manes.03G187800, Manes.01G268400, Manes.14G019900, Manes.11G086200, Manes.14G032200, Manes.07G134400, Manes.04G108700, Manes.07G099700, Manes.12G105400, Manes.04G011100, Manes.03G163200, Manes.01G079100, Manes.16G002500, Manes.04G124800, Manes.03G213200, Manes.13G038500, Manes.06G090100, Manes.01G192700,
Manes.S096700, Manes.04G040500, Manes.18G083500, Manes.08G160000, Manes.06G104300, Manes.18G103000, Manes.02G095100, Manes.10G018100, Manes.10G090200, Manes.05G084000, Manes.04G078000, Manes.09G115300, Manes.01G044800, Manes.01G224700, Manes.14G034300, Manes.11G111000, Manes.10G060600, Manes.08G004300, Manes.10G046600, Manes.03G087100, Manes.03G181300, Manes.02G163000, Manes.16G060300, Manes.08G035400, Manes.06G112000,
Manes.12G024300, Manes.02G040000, Manes.01G242500, Manes.15G185300, Manes.12G010600, Manes.01G049200, Manes.09G115500, Manes.14G006800, Manes.03G019700, Manes.15G099500, Manes.18G126900, Manes.13G034900, Manes.15G192200, Manes.15G028600, Manes.07G081500, Manes.14G146900, Manes.01G038600, Manes.08G116300, Manes.09G138900, Manes.03G046800, Manes.01G157800, Manes.10G063300, Manes.10G137800, Manes.07G087500, Manes.15G083600,
Manes.12G118200, Manes.07G098300, Manes.02G093400, Manes.15G161900, Manes.01G259300, Manes.05G038300, Manes.16G051000, Manes.04G135700, Manes.11G046600, Manes.08G109900, Manes.02G078100, Manes.16G039300, Manes.14G135300, Manes.12G133300, Manes.09G135900, Manes.13G121300, Manes.10G037700, Manes.08G079500, Manes.S017100, Manes.15G154300, Manes.01G134500, Manes.10G066000, Manes.11G007100, Manes.09G130900, Manes.18G057500,
Manes.12G042800, Manes.05G031200, Manes.07G056100, Manes.15G000100, Manes.S009200, Manes.05G003300, Manes.01G027100, Manes.14G026800, Manes.10G136100, Manes.01G073300, Manes.07G058700, Manes.07G115300, Manes.08G005100, Manes.02G148600, Manes.07G056700, Manes.08G067100, Manes.05G077100, Manes.04G111500, Manes.18G053900, Manes.12G135600, Manes.04G018300, Manes.12G043200, Manes.18G036300, Manes.06G068500, Manes.03G061200,
Manes.18G040100, Manes.03G094800, Manes.10G031400, Manes.10G148100, Manes.12G146200, Manes.07G000100, Manes.07G140900, Manes.11G128100, Manes.01G178800, Manes.01G038500, Manes.01G208700, Manes.10G052500, Manes.12G039000, Manes.02G035900, Manes.02G156600, Manes.15G016800, Manes.05G050300, Manes.07G100400, Manes.09G158400, Manes.02G065500, Manes.13G141800, Manes.16G082200, Manes.14G102500, Manes.01G191800, Manes.02G069200,
Manes.16G010500, Manes.08G071100, Manes.07G137500, Manes.01G208000, Manes.15G162900, Manes.17G071300, Manes.17G007400, Manes.05G010700, Manes.01G257000, Manes.05G006800, Manes.16G033100, Manes.S093500, Manes.10G128100, Manes.01G253700, Manes.07G067000, Manes.04G033100, Manes.08G164900, Manes.07G069100, Manes.15G074600, Manes.01G076100, Manes.02G043800, Manes.14G099300, Manes.18G003600, Manes.01G136500, Manes.14G050900,
Manes.04G008000, Manes.02G081000, Manes.10G132500, Manes.17G024700, Manes.05G195300, Manes.01G023900, Manes.05G012700, Manes.03G032100, Manes.11G163300, Manes.02G202600, Manes.05G109500, Manes.08G123000, Manes.04G027600, Manes.13G095700, Manes.15G056800, Manes.02G144300, Manes.04G160400, Manes.06G093600, Manes.06G018100, Manes.11G045100, Manes.13G086600, Manes.11G061100, Manes.13G124500, Manes.11G044100, Manes.11G135300,
Manes.08G105300, Manes.10G090900, Manes.01G219700, Manes.02G092000, Manes.08G018500, Manes.04G081000, Manes.01G222900, Manes.13G154200, Manes.01G197500, Manes.15G144300, Manes.13G121400, Manes.14G048800, Manes.13G037100, Manes.18G050800, Manes.11G091400, Manes.02G012000, Manes.10G101300, Manes.15G006400, Manes.08G152600, Manes.01G136600, Manes.01G145200, Manes.06G030400, Manes.09G078500, Manes.02G110400, Manes.06G102000,
Manes.16G033600, Manes.10G100600, Manes.09G147500, Manes.05G109600, Manes.05G043700, Manes.01G095500, Manes.07G076000, Manes.09G034300, Manes.11G135600, Manes.S072000, Manes.17G119700, Manes.17G043600, Manes.06G021700, Manes.12G070400, Manes.08G110700, Manes.13G042600, Manes.07G036300, Manes.01G099900, Manes.16G135700, Manes.04G093100, Manes.S030600, Manes.14G038400, Manes.07G019300, Manes.11G065500, Manes.11G059500,
Manes.11G001400, Manes.10G084800, Manes.01G264700, Manes.S025900, Manes.16G079000, Manes.06G091800, Manes.12G113100, Manes.10G021000, Manes.18G008100, Manes.12G145400, Manes.01G130500, Manes.01G079900, Manes.05G025800, Manes.01G109200, Manes.16G094700, Manes.17G075800, Manes.14G130500, Manes.09G102100, Manes.05G077700, Manes.09G018000, Manes.08G100200, Manes.14G041300, Manes.12G131300, Manes.11G053900, Manes.01G230700,
Manes.01G046700, Manes.17G039000, Manes.04G158300, Manes.07G141400, Manes.15G082000, Manes.14G120000, Manes.15G140300, Manes.14G171900, Manes.04G052600, Manes.09G093300, Manes.13G117400, Manes.10G103400, Manes.02G084100, Manes.04G119100, Manes.01G077400, Manes.09G007300, Manes.01G104100, Manes.01G086700, Manes.05G078500, Manes.16G055700, Manes.01G159100, Manes.13G016700, Manes.04G035700, Manes.13G133400, Manes.02G224800,
Manes.04G035500, Manes.04G016500, Manes.14G147900, Manes.S036700, Manes.08G043800, Manes.03G088800, Manes.04G055800, Manes.01G210700, Manes.17G025400, Manes.02G142600, Manes.14G152200, Manes.05G061900, Manes.02G110200, Manes.09G161100, Manes.06G146100, Manes.05G133100, Manes.13G011600, Manes.06G111900, Manes.18G070100, Manes.02G081400, Manes.08G011200, Manes.07G039900, Manes.01G175000, Manes.17G024800, Manes.08G129000
